A KEGG organism pathway
Organism: Atopobium sp. oral taxon 416 (Prokaryotes > Bacteria > Actinomycetota > Atopobium)
Derived from the reference map by orthology, which does not show that the pathway is active here.

[Genes]
* secY (J4859_02230): preprotein translocase subunit SecY [K03076]
* secE (J4859_01240): preprotein translocase subunit SecE [K03073]
* secG (J4859_11735): preprotein translocase subunit SecG [K03075]
* secD (J4859_08065): protein translocase subunit SecD [K03072]
* secF (J4859_08070): protein translocase subunit SecF [K03074]
* J4859_00100: YidC/Oxa1 family membrane protein insertase [K03217]
* secA (J4859_14670): preprotein translocase subunit SecA [K03070; EC 7.4.2.8]
* ffh (J4859_07470): signal recognition particle protein [K03106; EC 3.6.5.4]
* ffs (J4859_15460): signal recognition particle sRNA small type [K01983]
* ftsY (J4859_07465): signal recognition particle-docking protein FtsY [K03110]
* tatA (J4859_01160): twin-arginine translocase TatA/TatE family subunit [K03116]
* tatC (J4859_03135): twin-arginine translocase subunit TatC [K03118]
* lepB (J4859_05435): signal peptidase I [K03100; EC 3.4.21.89]
* lepB (J4859_09460): signal peptidase I [K03100; EC 3.4.21.89]
* lepB (J4859_12535): signal peptidase I [K03100; EC 3.4.21.89]
* lspA (J4859_08335): signal peptidase II [K03101; EC 3.4.23.36]

Name of this pathway: Protein export - Atopobium sp. oral taxon 416
KEGG pathway atb03060
Class: Genetic Information Processing > Folding, sorting and degradation
